Folate biosynthesis in Hymenobacter roseosalivarius DSM 11622
Subsystem of EMBL GEMs Hymenobacter roseosalivarius DSM 11622, a genome-scale metabolic model of Hymenobacter roseosalivarius DSM 11622. It holds 3 reactions and 4 genes.
The model file names no subsystems; reactions are grouped by the subsystem or pathway that their identifiers have in BiGG, VMH, KEGG or MetaCyc, so a group may be only a fragment of its pathway.

- Dihydroneopterin -> Glycolaldehyde + 2 Amino 4 hydroxy 6 hydroxymethyl 7 8 dihydropteridine in the cytosol. Dihydroneopterin aldolase, encoded by WP_084444707.1 or WP_084446428.1.
- 4-Aminobenzoate + 2 Amino 4 hydroxy 6 hydroxymethyl 7 8 dihydropteridine -> Dihydropteroate + H2O in the cytosol. Dihydropteroate synthase, encoded by WP_084445169.1.
- Chorismate + Ammonium -> 4-amino-4-deoxychorismate + H2O in the cytosol. PABB (EC 2.6.1.85), encoded by WP_084447053.1.

Genes: WP_084444707.1, WP_084446428.1, WP_084445169.1, WP_084447053.1